MapMan bin: Cellular respiration > oxidative phosphorylation > cytochrome c oxidase complex > core components > component COX6a
Species: Brachypodium distachyon
Database: MapMan bin assignment (PLAZA 5.0)
Identifier: 2.4.5.1.6
Parent bin: Cellular respiration > oxidative phosphorylation > cytochrome c oxidase complex > core components

Genes assigned to this bin (1):
- LOC104581877 (cytochrome c oxidase subunit 6a, mitochondrial)
